Organism: Tianweitania sediminis. Proteins placed by automatic annotation (unreviewed entries).

Sub-pathway: heme A from heme O
Step 1 of 1: heme a synthase (EC 1.17.99.9). Genes: ctaA (J5Y06_13325, A0A8J7R364)
  Fe(II)-heme o + 2 A + H2O = Fe(II)-heme a + 2 AH2 [RHEA:63388]

Pathway: heme A biosynthesis (porphyrin-containing compound metabolism) in Tianweitania sediminis.
